Metabolic network rhea_CAUVC of Caulobacter vibrioides (strain ATCC 19089 / CIP 103742 / CB 15) (Caulobacter crescentus): one group of reactions.

- cyclic pyranopterin monophosphate synthase: (8S)-3',8-cyclo-7,8-dihydroguanosine 5'-triphosphate <=> cyclic pyranopterin phosphate + diphosphate [generic compartment 1]. Genes: CC_0014
- 2-C-methyl-D-erythritol 2,4-cyclodiphosphate synthase: CMP + 2-C-methyl-D-erythritol 2,4-cyclic diphosphate <=> 4-CDP-2-C-methyl-D-erythritol 2-phosphate [generic compartment 1]. Genes: CC_1738

Group: Lyases: phosphorus-oxygen lyases (EC 4.6)
